# Protein biosynthesis > mRNA quality control > NMD Nonsense-Mediated Decay > SMG1C protein kinase complex > kinase component SMG1

Organism: Sequoiadendron giganteum
Source: MapMan bin assignment (PLAZA 5.0)

Genes assigned to this bin (2):
- SEGI_16426
- SEGI_25812

Identifier: 17.3.2.2.1
Parent bin: Protein biosynthesis > mRNA quality control > NMD Nonsense-Mediated Decay > SMG1C protein kinase complex
